Organism: Acer truncatum
Source: MapMan bin assignment (PLAZA 5.0)

Genes assigned to this bin (4):
Atru.chr5.603, Atru.chr12.2240, Atru.chr7.1366, Atru.chr9.1941

MapMan bin: Cytoskeleton organisation > microfilament network > actin polymerisation > SCAR/WAVE ARP2/3-activating complex > component ABIL
Identifier: 20.2.2.2.5
Parent bin: Cytoskeleton organisation > microfilament network > actin polymerisation > SCAR/WAVE ARP2/3-activating complex
